AGORA2 Clostridium viride DSM 6836: Vitamin B12 metabolism
Organism: Clostridium viride DSM 6836
7 reactions and 1 gene.

- ATP + Cobinamide + H+ ⇌ Adenosyl cobinamide + triphosphate(5-) in the cytosol. Cobinamide adenyltransferase (EC 2.5.1.17), no gene assigned.
- Adenosyl cobinamide + ATP → Adenosyl cobinamide phosphate + ADP + H+ in the cytosol. Adenosyl cobinamide kinase (EC 2.7.1.156), no gene assigned.
- Adenosyl cobinamide phosphate + GTP + H+ → Adenosine-GDP-cobinamide + Diphosphate in the cytosol. Adenosyl cobinamide phosphate guanyltransferase (EC 2.7.1.156), no gene assigned.
- Adenosine-GDP-cobinamide + N1-(alpha-D-ribosyl)-5,6-dimethylbenzimidazole → Adenosylcobalamin + GMP + H+ in the cytosol. Adenosylcobalamin 5-phosphate synthase (EC 3.1.3.73), no gene assigned.
- 2 S-Adenosyl-L-methionine + cobalt-dihydro-precorrin 6 → 2 S-Adenosyl-L-homocysteine + CO2 + cobalt-precorrin 8 + H+ in the cytosol. precorrin-6Y C5,15-methyltransferase (decarboxylating) (EC 2.1.1.132), encoded by g.240353.CDS.360.
- 2 S-Adenosyl-L-methionine + Precorrin 6B → 2 S-Adenosyl-L-homocysteine + CO2 + 2 H+ + Precorrin 8 in the cytosol. precorrin-6Y C5,15-methyltransferase (decarboxylating) (EC 2.1.1.132), encoded by g.240353.CDS.360 or g.240353.CDS.360.
- N1-(5-Phospho-alpha-D-ribosyl)-5,6-dimethylbenzimidazole + H2O → phosphate + N1-(alpha-D-ribosyl)-5,6-dimethylbenzimidazole in the cytosol. alpha-ribazole 5-phosphate phosphatase (EC 3.1.3.-), no gene assigned.